# Cldn24
Organism: Mus musculus (translated from human by orthology)
Identifier: D3YXJ9

Regulation collected from pathway and interaction resources:
- Binding partners, no direction known: Gata4 [KEGG]